Lipoprotein biosynthesis (signal peptide cleavage) in Schaalia canis

Class: Protein modification. Proteins placed by automatic annotation (unreviewed entries).

Other members. Genes: lspA (EII11_01800, A0A3P1SH20)
